# Nucleotide metabolism > purines > catabolism > NSH1-NSH2 nucleoside hydrolase heterodimer > component NSH1

Organism: Cucumis sativus
Source: MapMan bin assignment (MapMan store resource 536)

Genes assigned to this bin (1):
- csav3_6g040600

Identifier: 6.1.5.3.1
Parent bin: Nucleotide metabolism > purines > catabolism > NSH1-NSH2 nucleoside hydrolase heterodimer
